Organism: Glycine max

Inferred computationally, by protein orthology, from the curated rice pathway; names of forms and residue numbers follow that pathway's proteins.

Steps:

Step 1. Binding of ORC at replication origin
ATP + ORC1-6 + origin of replication => Origin of replication:ORC1-6
Compartment: nucleoplasm
Where:
  ORC1-6 = complex of Homologues of ORC1, Homologues of ORC2, LOC100780646, Homologues of ORC4, Homologues of ORC5, Homologues of ORC6
  Homologues of ORC1 = any of LOC100798547, LOC100814940
  Homologues of ORC2 = any of LOC100779248, LOC100797368
  Homologues of ORC4 = any of LOC100800582, LOC100799734
  Homologues of ORC5 = any of LOC100784340, LOC100782175
  Homologues of ORC6 = any of LOC100777539, LOC100795599
  Origin of replication:ORC1-6 = complex of ORC1-6, origin of replication

Genes (11): LOC100777539, LOC100779248, LOC100780646, LOC100782175, LOC100784340, LOC100795599, LOC100797368, LOC100798547, LOC100799734, LOC100800582, LOC100814940

Pathway: Assembly of pre-replication complex
Plant Reactome R-GMA-9640882

Parent pathway: G1/S transition